Organism: Longicatena caecimuris 3BBH23, genome GCF_018406465.1 (Erysipelotrichia); 7 of 12 orthologous groups of one pathway present.

- RlmH, 23S rRNA pseudoU1915 N3-methylase RlmH (COG1576; EC 2.1.1.177): KJS44_RS13830 (WP_008690423.1, 158 aa)
- RlmK, 23S rRNA G2069 N7-methylase RlmK or C1962 C5-methylase RlmI (COG1092; EC 2.1.1.264): KJS44_RS11590 (WP_008687056.1, 291 aa)
- RlmN, 23S rRNA A2503 and tRNA A37 adenine C2-methylase RlmN (COG0820; EC 2.1.1.192): KJS44_RS04875 (WP_008689197.1, 352 aa)
- RlhA, 23S rRNA C2501 and tRNA U34 5'-hydroxylation protein RlhA/YrrN/YrrO (COG0826): KJS44_RS03305 (WP_017144568.1, 766 aa), KJS44_RS04525 (WP_008689302.1, 299 aa), KJS44_RS04535 (WP_008689294.1, 408 aa)
- RluA, 23S rRNA- or tRNA-specific pseudouridine synthase RluA (COG0564; EC 5.4.99.28;EC 5.4.99.29): KJS44_RS05455 (WP_008689035.1, 293 aa), KJS44_RS06020 (WP_008688870.1, 305 aa), KJS44_RS09330 (WP_008687662.1, 314 aa)
- MrnC, 23S rRNA maturation mini-RNase III (COG1939; EC 3.1.26.-): KJS44_RS13200 (WP_008690617.1, 128 aa)
- YhaM, 23S rRNA maturation 3'-5' exoribonuclease YhaM (COG3481): KJS44_RS09540 (WP_008687627.1, 317 aa)
Not found in this genome: RlmE (COG0293), RlmF (COG3129), RlmJ (COG2961), RlmL (COG0116), RlmM (COG2933)

Pathway or system: 23S rRNA modification.
